10089 (GEMsforTrophicLevels): Miscellaneous
Organism: Mus caroli
98 reactions and 83 genes.

reaction | equation | compartment | EC | gene rule | PMID
HMR_5407 | CO2 + H2O <=> carbonate | extracellular | 4.2.1.1 | Ca4 or Ca13 or Ca3 or Ca2 or MGP_CAROLIEiJ_G0025359 or Ca8 or Ca9 or Ca6 or Nae1 or Ca7 or Ca5a or Ca12 or Ca5b | 10938543, 11493685, 12713833, 12747791, 14640555, 17259996, 17504134, 17826101, 7011879, 7672338
HMR 5409 | carbonate => H+ + HCO3- | extracellular | - | - | -
HMR_3955 | CO2 + H2O => H+ + HCO3- | cytosol | 4.2.1.1 | Ca4 or Ca13 or Ca3 or Ca2 or MGP_CAROLIEiJ_G0025359 or Ca8 or Ca9 or Ca6 or Nae1 or Ca7 or Ca5a or Ca12 or Ca5b | -
HMR_8749 | H+ + HCO3- <=> carbonate | cytosol | - | - | -
HMR_5406 | CO2 + H2O <=> carbonate | cytosol | 4.2.1.1 | Ca4 or Ca13 or Ca3 or Ca2 or MGP_CAROLIEiJ_G0025359 or Ca8 or Ca9 or Ca6 or Nae1 or Ca7 or Ca5a or Ca12 or Ca5b | 10938543, 11493685, 12713833, 12747791, 14640555, 17259996, 17504134, 17826101, 7011879, 7672338
HMR_3984 | 2 H2O2 => 2 H2O + O2 | peroxisome | 1.11.1.6 | Cat or Abtb2 | 12054464, 1657986
HMR_4201 | H2O2 + methanol => formaldehyde + 2 H2O | cytosol | 1.11.1.6, 1.11.1.7 | Prdx6 or Lpo or Epx or Pxdn or MGP_CAROLIEiJ_G0023704 or Cat | 12054464
HMR_4202 | methanol + NAD+ => formaldehyde + H+ + NADH | cytosol | 1.1.1.244 | Adhfe1 or Ptgr3 or Adh7 or Adh1c or LOC110291937 | -
HMR_5127 | NH4+ <=> H+ + NH3 | cytosol | - | - | -
HMR_5128 | NH4+ <=> H+ + NH3 | extracellular | - | - | -
HMR_5363 | H2O + triphosphate => H+ + Pi + PPi | cytosol | 3.6.1.25 | - | 11278456
HMR_7794 | H2O + PPi => H+ + 2 Pi | nucleus | - | Ppa1 or Prune1 or Ppa2 or Lhpp | -
HMR_8617 | H2O + triphosphate => H+ + Pi + PPi | mitochondria | - | - | -
HMR_8750 | H+ + HCO3- <=> carbonate | mitochondria | - | - | -
HMR_8751 | CO2 + H2O <=> carbonate | mitochondria | 4.2.1.1 | Ca5a or Ca5b | -
HMR_8752 | H2O2 + methanol => formaldehyde + 2 H2O | lysosome | 1.11.1.7, 1.11.1.8, 1.11.2.2 | Prdx6 or MGP_CAROLIEiJ_G0016937 or Lpo or Epx or Tpo or MGP_CAROLIEiJ_G0023704 | -
Thioredoxin (Ubiquinone 10) Reductase (NADPH) | H+ + NADPH + ubiquinone => NADP+ + ubiquinol | cytosol | 1.8.1.9 | Txnrd1 | 12435734, 8577704, 8999974
Thioredoxin (Ubiquinone 10) Reductase (NADH) | H+ + NADH + ubiquinone => NAD+ + ubiquinol | cytosol | 1.8.1.9 | Txnrd1 | 12435734, 8577704, 8999974
Steroyl Coenzyme A, Hydrogen-Donor:Oxygen Oxidoreductase Polyunsaturated Fatty Acid Biosynthesis | 2 ferrocytochrome B5 + 2 H+ + O2 + palmitoyl-CoA => 2 ferricytochrome B5 + 2 H2O + palmitoleoyl-CoA | cytosol | 1.14.19.1 | LOC110285623 or LOC110285774 | 15907797, 17530838, 18286258
Steroyl Coenzyme A, Hydrogen-Donor:Oxygen Oxidoreductase Polyunsaturated Fatty Acid Biosynthesis | 2 ferrocytochrome B5 + 2 H+ + O2 + stearoyl-CoA => 2 ferricytochrome B5 + 2 H2O + oleoyl-CoA | cytosol | 1.14.19.1 | LOC110285623 or LOC110285774 | 15907797, 17530838, 18286258
2-Amino-4-Hydroxy-6- (Erythro-1, 2, 3-Trihydroxypropyl) Dihydropteridine Triphosphate Phosphohydrolase (Alkaline Optimum) | 3 H2O + 6-[(1S,2R)-1,2-dihydroxy-3-triphosphooxypropyl]-7,8-dihydropterin <=> dihydroneopterin + 2 H+ + 3 Pi | extracellular | 3.1.3.1 | Alpl | 1730777
3, 4-Dihydroxymandelaldehyde:NAD+ Oxidoreductase Tyrosine Metabolism | H2O + NAD+ + 3,4-dihydroxymandelaldehyde <=> 2 H+ + NADH + 3,4-dihydroxymandelate | mitochondria | 1.2.1.5 | Aldh3a1 or Aldh3b1 or LOC110285705 or Aldh1a3 | 10424772, 11958479, 3466164
3, 4-Dihydroxymandelaldehyde:NADP+ Oxidoreductase Tyrosine Metabolism | H2O + NADP+ + 3,4-dihydroxymandelaldehyde => 2 H+ + NADPH + 3,4-dihydroxymandelate | mitochondria | 1.2.1.5 | Aldh3a1 or Aldh3b1 or LOC110285705 or Aldh1a3 | 11790142, 12604221
3-Methoxy-4-Hydroxyphenylacetaldehyde:NAD+ Oxidoreductase Tyrosine Metabolism | H2O + NAD+ + 3-methoxy-4-hydroxyphenylacetaldehyde <=> 2 H+ + NADH + homovanillate | mitochondria | 1.2.1.5 | Aldh3a1 or Aldh3b1 or LOC110285705 or Aldh1a3 | 17379813, 18621017
3-Methoxy-4-Hydroxyphenylacetaldehyde:NADP+ Oxidoreductase Tyrosine Metabolism | H2O + NADP+ + 3-methoxy-4-hydroxyphenylacetaldehyde => 2 H+ + NADPH + homovanillate | mitochondria | 1.2.1.5 | Aldh3a1 or Aldh3b1 or LOC110285705 or Aldh1a3 | 1898068
3-Methoxy-4-Hydroxyphenylglycolaldehyde:NAD+ Oxidoreductase Tyrosine Metabolism | H2O + NAD+ + 3-methoxy-4-hydroxyphenylglycolaldehyde <=> 2 H+ + NADH + vanillylmandelate | mitochondria | 1.2.1.5 | Aldh3a1 or Aldh3b1 or LOC110285705 or Aldh1a3 | 17379813, 18621017
3-Methoxy-4-Hydroxyphenylglycolaldehyde:NADP+ Oxidoreductase Tyrosine Metabolism | H2O + NADP+ + 3-methoxy-4-hydroxyphenylglycolaldehyde => 2 H+ + NADPH + vanillylmandelate | mitochondria | 1.2.1.5 | Aldh3a1 or Aldh3b1 or LOC110285705 or Aldh1a3 | 17379813, 18621017
Uroporphyrinogen I Carboxy-Lyase | 4 H+ + uroporphyrinogen I <=> 4 CO2 + coproporphyrinogen I | extracellular | 4.1.1.37 | Urod | 17360334
Sterol O-Acyltransferase | cholesterol + (2E)-hexadecenoyl-CoA => cholesterol-ester-palmn + CoA | endoplasmic reticulum | 2.3.1.26 | Soat1 or Soat2 | 2760547, 7822296, 9242919
Glycerol-3-Phosphate 1-O-Acyltransferase | sn-glycerol-3-phosphate + (2E)-hexadecenoyl-CoA => 1-acylglycerol-3P-palmn + CoA | cytosol | 2.3.1.15 | Gpat3 or MGP_CAROLIEiJ_G0030906 | 12573444, 17170135, 17389595
D-Galactosyl-N-Acetyl-D-Galactosaminyl- (N-Acetylneuraminyl)-D- Galactosyl-D-Glucosylceramide Galactohydrolase | H2O + GM1 => galactose + GM2 | extracellular | 3.2.1.23 | Glb1 | 12133002, 4475632, 5810070
Acyl-CoA Oxidase | butyryl-CoA + ubiquinone => crotonyl-CoA + ubiquinol | mitochondria | 1.3.3.6 | Acox1 or Acox3 | 17603022, 1774065, 3597357, 6240978, 7876265
Long-Chain-Acyl Coenzyme A Dehydrogenase | gamma-linolenoyl-CoA + 4 H+ + 2 malonyl-CoA + 2 NADPH + 2 O2 => 4 CO2 + 2 CoA + dihomo-gamma-linolenoyl-CoA + 2 H2O + 2 NADP+ | endoplasmic reticulum | 2.3.1.86 | - | -
Dihydrolipoyl Dehydrogenase | H+ + H2O2 + thiocyanate <=> H2O + hypothiocyanite | extracellular | 1.8.1.4 | Lpo | 11013238, 9665099
Dihydrolipoyl Dehydrogenase | H+ + H2O2 + thiocyanate <=> H2O + hypothiocyanite | lysosome | 1.8.1.4 | Prdx6 or MGP_CAROLIEiJ_G0016937 or MGP_CAROLIEiJ_G0023704 | 11013238, 9665099
Dihydrolipoyl Dehydrogenase | H+ + H2O2 + thiocyanate <=> H2O + hypothiocyanite | mitochondria | 1.8.1.4 | Dld or Bckdha or MGP_CAROLIEiJ_G0032490 | 11013238, 9665099
Dihydrolipoyl Dehydrogenase | H+ + H2O2 + thiocyanate <=> H2O + hypothiocyanite | nucleus | 1.8.1.4 | MGP_CAROLIEiJ_G0016937 | 11013238, 9665099
RE0936 | H2O + beta-casomorphin <=> isoleucine + beta-casomorphin (1-6) | extracellular | - | Ace2 | 10969042, 11815627
RE0937 | H2O + neocasomorphin <=> isoleucine + neocasomorphin (1-5) | extracellular | 3.1.6.2 | Ace2 | 10969042, 11815627
RE0938 | H2O + apelin-13 <=> phenylalanine + apelin-(1-12) | extracellular | - | Ace2 | 10969042, 11384769, 11815627
Chymase | 2 H2O + kinetensin <=> leucine + phenylalanine + kinetensin 1-7 | extracellular | 3.4.21.39 | LOC110309191 | 1800960
Carboxypeptidase A | H2O + kinetensin <=> leucine + kinetensin 1-8 | extracellular | 3.4.17.1 | Cpa6 or Cpa2 or Cpa5 or Cpa1 | 1800960
Carboxypeptidase A | H2O + neuromedin N <=> leucine + neuromedin N(1-4) | extracellular | 3.4.17.1 | Cpa6 or Cpa2 or Cpa5 or Cpa1 | 1309362
Peroxidase | 3 H2O2 + 2 Cyanosulfurous Acid Anion => 6 H+ + 2 H2O + 2 sulfite + 2 Cyanate | cytosol | 1.11.1.7 | Prdx6 or Tpo or MGP_CAROLIEiJ_G0023704 | 11013238
Peroxidase | 3 H2O2 + 2 Cyanosulfurous Acid Anion => 6 H+ + 2 H2O + 2 sulfite + 2 Cyanate | extracellular | 1.11.1.7 | Lpo | 11013238
Peroxidase | 3 H2O2 + 2 Cyanosulfurous Acid Anion => 6 H+ + 2 H2O + 2 sulfite + 2 Cyanate | lysosome | 1.11.1.7 | Prdx6 or MGP_CAROLIEiJ_G0016937 or MGP_CAROLIEiJ_G0023704 | 11013238
Peroxidase | 3 H2O2 + 2 Cyanosulfurous Acid Anion => 6 H+ + 2 H2O + 2 sulfite + 2 Cyanate | nucleus | 1.11.1.7 | MGP_CAROLIEiJ_G0016937 | 11013238
Neurolysin | H2O + neurotensin <=> neurotensin 1-10 + neurotensin 11-13 | mitochondria | 3.4.24.16 | Nln | 11284698, 8869556, 9257187
Thimet Oligopeptidase | 2 H2O + Dynorphin B <=> dynorphin A-(1-5) + Dynorphin B (10-13) + Dynorphin B (6-9) | cytosol | 3.4.24.15 | - | 11284698, 8373360
2',3'-Cyclic-Nucleotide 3'-Phosphodiesterase | H2O + 2,3-cyclic-UMP <=> H+ + 3-UMP | extracellular | 3.1.4.37 | Cnp | 12225906
Steroid 21-Monooxygenase | H+ + NADH + O2 + allopregnanolone => H2O + NAD+ + 21-hydroxyallopregnanolone | endoplasmic reticulum | 1.14.99.10 | Cyp21a2 | 12376740
RE2221 | H+ + NADH + O2 + 8-Dehydrocholesterol => H2O + NAD+ + 27Alpha-Hydroxy-8-Dehydrocholesterol | cytosol | - | - | 11254748, 12581873
RE2221 | H+ + NADH + O2 + 8-Dehydrocholesterol => H2O + NAD+ + 27Alpha-Hydroxy-8-Dehydrocholesterol | mitochondria | - | Cyp27a1 | 11254748, 12581873
Tripeptidyl-Peptidase I | H2O + neuromedin B <=> neuromedin B(1-3) + neuromedin B(4-10) | lysosome | 3.4.14.9 | Tpp1 | 12038963
Glucuronosyltransferase | UDP-glucuronate + 3-carboxy-alpha-chromanol => UDP + alpha-CEHC-glucuronide | endoplasmic reticulum | 2.4.1.17 | MGP_CAROLIEiJ_G0014389 or MGP_CAROLIEiJ_G0014390 or MGP_CAROLIEiJ_G0014391 or MGP_CAROLIEiJ_G0014392 or MGP_CAROLIEiJ_G0014393 or MGP_CAROLIEiJ_G0014394 or MGP_CAROLIEiJ_G0014396 | 10191290
Glucuronosyltransferase | UDP-glucuronate + gamma-carboxyethyl-hydroxychroman => UDP + gamma-CEHC-glucuronide | endoplasmic reticulum | 2.4.1.17 | MGP_CAROLIEiJ_G0014389 or MGP_CAROLIEiJ_G0014390 or MGP_CAROLIEiJ_G0014391 or MGP_CAROLIEiJ_G0014392 or MGP_CAROLIEiJ_G0014393 or MGP_CAROLIEiJ_G0014394 or MGP_CAROLIEiJ_G0014396 | 10191290
RE2444 | H2O + 5-Ht-Moduline <=> L-Leucyl-L-Serine + L-Alanyl-L-Leucine | cytosol | 2.5.1.18 | - | 10440096
Peptidyl-Dipeptidase A | H2O + N-acetyl-seryl-aspartyl-lysyl-proline <=> N-acetyl-seryl-aspartate + lysyl-proline | extracellular | 3.4.15.1 | LOC110304805 or Ace2 | 11244003
Quinine 3-Monooxygenase | H+ + NADPH + O2 + Diazepam => formaldehyde + H2O + NADP+ + Nordazepam | cytosol | 1.14.13.67 | - | 9586962
Quinine 3-Monooxygenase | H+ + NADPH + O2 + Diazepam => H2O + NADP+ + formaldehyde + Nordazepam | endoplasmic reticulum | 1.14.13.67 | MGP_CAROLIEiJ_G0027897 or MGP_CAROLIEiJ_G0028018 | 9586962
Peroxidase | chloride + H+ + H2O2 <=> H2O + hypochlorite | extracellular | 1.11.1.7 | Lpo | 10753880
Peroxidase | H+ + nitrite + hypochlorite <=> H2O + nitryl-chloride | extracellular | 1.11.1.7 | Lpo | 9450756
Peroxidase | H+ + H2O2 + chloride <=> H2O + hypochlorite | lysosome | 1.11.1.7 | Prdx6 or MGP_CAROLIEiJ_G0016937 or MGP_CAROLIEiJ_G0023704 | 10753880
Peroxidase | H+ + hypochlorite + nitrite <=> H2O + nitryl-chloride | lysosome | 1.11.1.7 | Prdx6 or MGP_CAROLIEiJ_G0016937 or MGP_CAROLIEiJ_G0023704 | 9450756
Peroxidase | H+ + H2O2 + chloride <=> H2O + hypochlorite | nucleus | 1.11.1.7 | MGP_CAROLIEiJ_G0016937 | 10753880
Peroxidase | H+ + hypochlorite + nitrite <=> H2O + nitryl-chloride | nucleus | 1.11.1.7 | MGP_CAROLIEiJ_G0016937 | 9450756
Beta-Glucuronidase | H2O + gamma-CEHC-glucuronide <=> H+ + glucuronate + gamma-carboxyethyl-hydroxychroman | extracellular | 3.2.1.31 | Kl | 10191290
Beta-Glucuronidase | H2O + alpha-CEHC-glucuronide <=> H+ + glucuronate + 3-carboxy-alpha-chromanol | extracellular | 3.2.1.31 | Kl | 10191290, 10690708, 11087858, 11818531
Beta-Glucuronidase | H2O + gamma-CEHC-glucuronide <=> glucuronate + H+ + gamma-carboxyethyl-hydroxychroman | lysosome | 3.2.1.31 | Gusb | 10191290
Beta-Glucuronidase | H2O + alpha-CEHC-glucuronide <=> glucuronate + H+ + 3-carboxy-alpha-chromanol | lysosome | 3.2.1.31 | Gusb | 10191290, 10690708, 11087858, 11818531
Glucuronosyltransferase | UDP-glucuronate + 2-Hydroxyamino-3,8-Dimethylimidazo[4,5-F]Quinoxaline => H+ + UDP + 2-Hydroxyamino-Meiqx-N2-(Beta-1-Glucosiduronyl)-2-Hydroxyamino-3,8-Dimethylimidazo[4,5-F]Quinoxaline | cytosol | 2.4.1.17 | MGP_CAROLIEiJ_G0014396 | 10537291
Glucuronosyltransferase | UDP-glucuronate + 2-Hydroxyamino-3,8-Dimethylimidazo[4,5-F]Quinoxaline => H+ + UDP + 2-Hydroxyamino-Meiqx-N2-(Beta-1-Glucosiduronyl)-2-Hydroxyamino-3,8-Dimethylimidazo[4,5-F]Quinoxaline | endoplasmic reticulum | 2.4.1.17 | MGP_CAROLIEiJ_G0014389 or MGP_CAROLIEiJ_G0014390 or MGP_CAROLIEiJ_G0014391 or MGP_CAROLIEiJ_G0014392 or MGP_CAROLIEiJ_G0014393 or MGP_CAROLIEiJ_G0014394 or MGP_CAROLIEiJ_G0014396 | 10537291
RE2852C | 3 DHA + 5 H+ + 5 O2- => 3 10-peroxy-docosahexaenoate + 4 H2O | cytosol | - | - | 10694406
RE3515 | 3-(Methylthio)Propionate <=> Methanethiol + Acrylate | cytosol | 1.14.13.30 | - | 479166
P-Cresol Sulfate Formation from P-Cresol | PAPS + P-Cresol => PAP + P-Cresol Sulfate | cytosol | - | MGP_CAROLIEiJ_G0015222 or MGP_CAROLIEiJ_G0015223 or LOC110300719 | 19667173, 22306194
Indoxyl Formation from Indole | H2O + NADP+ + Indole => 2 H+ + NADPH + Indoxyl | cytosol | - | Cyp2e1 | 11808865, 12064372, 21343587
Indoxyl Sulfate Formation from Indoxyl | PAPS + Indoxyl => PAP + Indoxyl Sulfate | cytosol | - | MGP_CAROLIEiJ_G0015222 or MGP_CAROLIEiJ_G0015223 or LOC110300719 | 11808865, 12064372, 21343587
Band Membrane Protein-Methyltransferase | SAM + Band Membrane Protein (Universal, Erythrocyte --> 2.1,3,4.1) <=> H+ + SAH + Band Membrane Protein (Methylated, Universal, Erythrocyte -> 2.1,3,4.1) | cytosol | - | - | 21749716
Oxaloacetate Decarboxylase | H+ + OAA => CO2 + pyruvate | cytosol | 1.1.1.38, 1.1.1.40, 4.1.1.3 | - | -
Transport of De-Fuc Form of Pa6, Lysosomal | de-Fuc form of PA6 (wo peptide linkage) [cytosol] <=> de-Fuc form of PA6 (wo peptide linkage) [lysosome] | several | - | - | -
HMR_10070 | oxidized dithiothreitol + 3-hydroxy-2-methyl-3-phytyl-2,3-dihydronaphthoquinone => dithiothreitol + 2,3-epoxy-2,3-dihydro-2-methyl-3-phytyl-1,4-naphthoquinone | cytosol | - | - | -
2-Deoxyuridine 5-Diphosphate:Oxidized-Thioredoxin 2-Oxidoreductase | dADP + H2O + oxidized thioredoxin => ADP + thioredoxin | mitochondria | 1.17.4.1 | (Rrm2 and Rrm2b and Txn2 and MGP_CAROLIEiJ_G0030086) or (Rrm2 and Rrm2b and Txn and MGP_CAROLIEiJ_G0030086) | 5553404, 5671058
NADPH:Oxidized-Thioredoxin Oxidoreductase | NADP+ + thioredoxin => H+ + NADPH + oxidized thioredoxin | mitochondria | 1.8.1.9 | Txnrd1 or Txnrd2 | 5553404, 5671058
2-Deoxyuridine 5-Diphosphate:Oxidized-Thioredoxin 2-Oxidoreductase | dGDP + H2O + oxidized thioredoxin => GDP + thioredoxin | mitochondria | 1.17.4.1 | (Rrm2 and Rrm2b and Txn2 and MGP_CAROLIEiJ_G0030086) or (Rrm2 and Rrm2b and Txn and MGP_CAROLIEiJ_G0030086) | 5553404, 5671058
Boundary reactions, extracellular, both ways: PI pool; 12(S)-HHT; 5-S-glutathionyl-L-dopa; 5-S-Cysteinylglycine Dopa; 5-S-cysteinyldopa; Galactosyl Glucosyl Ceramide; GA1; GM1alpha; GM2alpha; Ganglioside Gm1; GM1b; GD1b; GT1b; NADH.

Genes: Ca4, Ca13, Ca3, Ca2, MGP_CAROLIEiJ_G0025359, Ca8, Ca9, Ca6, Nae1, Ca7, Ca5a, Ca12, Ca5b, Cat, Abtb2, Prdx6, Lpo, Epx, Pxdn, MGP_CAROLIEiJ_G0023704, Adhfe1, Ptgr3, Adh7, Adh1c, LOC110291937, Ppa1, Prune1, Ppa2, Lhpp, MGP_CAROLIEiJ_G0016937, Tpo, Txnrd1, LOC110285623, LOC110285774, Alpl, Aldh3a1, Aldh3b1, LOC110285705, Aldh1a3, Urod, Soat1, Soat2, Gpat3, MGP_CAROLIEiJ_G0030906, Glb1, Rrm2, Rrm2b, Txn2, MGP_CAROLIEiJ_G0030086, Txn, Txnrd2, Acox1, Acox3, Dld, Bckdha, MGP_CAROLIEiJ_G0032490, Ace2, Nln, Cnp, Cyp21a2, Cyp27a1, LOC110309191, Cpa6, Cpa2, Cpa5, Cpa1, Tpp1, MGP_CAROLIEiJ_G0014389, MGP_CAROLIEiJ_G0014390, MGP_CAROLIEiJ_G0014391, MGP_CAROLIEiJ_G0014392, MGP_CAROLIEiJ_G0014393, MGP_CAROLIEiJ_G0014394, MGP_CAROLIEiJ_G0014396, LOC110304805, MGP_CAROLIEiJ_G0027897, MGP_CAROLIEiJ_G0028018, Kl, Gusb, MGP_CAROLIEiJ_G0015222, MGP_CAROLIEiJ_G0015223, LOC110300719, Cyp2e1